EMBL GEMs Actinobacillus succinogenes 130Z: Inorganic Ion Transport and Metabolism
Organism: Actinobacillus succinogenes 130Z
35 reactions and 28 genes.
The model file names no subsystems; reactions are grouped by the subsystem or pathway that their identifiers have in BiGG, VMH, KEGG or MetaCyc, so a group may be only a fragment of its pathway.

1. Calcium / sodium antiporter (1:1)
   Calcium [cytosol] + Sodium [periplasm] <-> Sodium [cytosol] + Calcium [periplasm]
   Genes: WP_012072833.1

2. Chloride transport out via proton antiport (2:1) (periplasm)
   H+ [cytosol] + 2 Chloride [periplasm] -> 2 Chloride [cytosol] + H+ [periplasm]
   Genes: WP_012072215.1

3. Cuprous Oxidase (Cu+1), EC 1.16.3
   4 Cu+ + 4 H+ + O2 -> 4 Cu2+ + 2 H2O  (periplasm)
   Genes: WP_041834672.1

4. Copper transport in via permease (no H+)
   Cu2+ [periplasm] -> Cu2+ [cytosol]
   Genes: WP_012072179.1

5. Cyanide sulfurtransferase (periplasmic), EC 2.8.1.1
   Hydrogen cyanide + Thiosulfate -> H+ + Sulfite + Thiocyanate  (periplasm)
   Genes: WP_012073038.1

6. Iron (II) transport via ABC system (periplasm)
   ATP [cytosol] + H2O [cytosol] + Fe2+ [periplasm] -> ADP [cytosol] + Fe2+ [cytosol] + H+ [cytosol] + Phosphate [cytosol]
   Genes: WP_012072336.1

7. Iron (+2) transport in via permease (no H+)
   Fe2+ [periplasm] -> Fe2+ [cytosol]
   Genes: WP_012072179.1

8. Ferroxidase, EC 1.16.3.1
   4 Fe2+ + 4 H+ + O2 -> 4 Fe3+ + 2 H2O  (periplasm)
   Genes: WP_041834672.1

9. Ferrioxamine Fe III reduction and offloading
   Reduced riboflavin + 2 Ferrioxamine-B-fe -> 2 Fe2+ + 2 H+ + Riboflavin + 2 Ferrioxamine-B  (cytosol)

10. Magnesium (+2) transport in via diffusion
   Magnesium [periplasm] -> Magnesium [cytosol]
   Genes: WP_012073703.1

11. Magnesium (Mg+2) ABC transporter (ubtake, periplasm), EC 3.6.3.2
   ATP [cytosol] + H2O [cytosol] + Magnesium [periplasm] -> ADP [cytosol] + H+ [cytosol] + Magnesium [cytosol] + Phosphate [cytosol]
   Genes: WP_011978945.1

12. Molybdate transport via ABC system (periplasm), EC 3.6.3.29
   ATP [cytosol] + H2O [cytosol] + Molybdate [periplasm] -> ADP [cytosol] + H+ [cytosol] + Molybdate [cytosol] + Phosphate [cytosol]
   Genes: (WP_011978836.1 and WP_011978837.1 and WP_012073290.1) or (WP_012073421.1 and WP_012073422.1 and WP_012073423.1 and WP_012073424.1)

13. Nitrious oxide transport (diffusion)
   Nitrous oxide [periplasm] <-> Nitrous oxide [cytosol]
   Genes: none (spontaneous)

14. Sodium proton antiporter (H:NA is 1.5) (periplasm)
   2 Sodium [cytosol] + 3 H+ [periplasm] -> 3 H+ [cytosol] + 2 Sodium [periplasm]
   Genes: WP_012073612.1

15. Sodium proton antiporter (H:NA is 2) (periplasm)
   Sodium [cytosol] + 2 H+ [periplasm] -> 2 H+ [cytosol] + Sodium [periplasm]
   Genes: WP_012073719.1

16. Sodium transport out via proton antiport (cytoplasm to periplasm)
   Sodium [cytosol] + H+ [periplasm] -> H+ [cytosol] + Sodium [periplasm]
   Genes: WP_011978736.1 or WP_012072344.1

17. Ammonia reversible transport (periplasm)
   Ammonium [periplasm] <-> Ammonium [cytosol]
   Genes: none (spontaneous)

18. NO transport (diffusion)
   Nitric oxide [periplasm] <-> Nitric oxide [cytosol]
   Genes: none (spontaneous)

19. O2 transport via diffusion (periplasm)
   O2 [periplasm] <-> O2 [cytosol]
   Genes: none (spontaneous)

20. Sulfate transport in via proton symport (periplasm to cytoplasm)
   H+ [periplasm] + Sulfate [periplasm] -> H+ [cytosol] + Sulfate [cytosol]
   Genes: WP_012073780.1

21. Sulfate transport via ABC system (periplasm), EC 3.6.3.25
   ATP [cytosol] + H2O [cytosol] + Sulfate [periplasm] -> ADP [cytosol] + H+ [cytosol] + Phosphate [cytosol] + Sulfate [cytosol]
   Genes: (WP_011978836.1 and WP_011978837.1 and WP_012073290.1) or (WP_012073421.1 and WP_012073422.1 and WP_012073423.1 and WP_012073424.1)

22. Thiosulfate transport via ABC system (periplasm), EC 3.6.3.25
   ATP [cytosol] + H2O [cytosol] + Thiosulfate [periplasm] -> ADP [cytosol] + H+ [cytosol] + Phosphate [cytosol] + Thiosulfate [cytosol]
   Genes: WP_012073421.1 and WP_012073422.1 and WP_012073423.1 and WP_012073424.1

23. Cadmium (Cd+2) transport out via proton antiport (periplasm)
   Cadmium [cytosol] + H+ [periplasm] -> H+ [cytosol] + Cadmium [periplasm]
   Genes: WP_012072306.1

24. Cadmium (+2) transport in via permease (no H+)
   Cadmium [periplasm] -> Cadmium [cytosol]
   Genes: WP_012072179.1

25. Cobalt (Co+2) transport out via proton antiport (periplasm)
   Co2+ [cytosol] + H+ [periplasm] -> H+ [cytosol] + Co2+ [periplasm]
   Genes: WP_012072306.1

26. Cobalt transport in via permease (no H+)
   Co2+ [periplasm] -> Co2+ [cytosol]
   Genes: WP_012072179.1 or WP_012073703.1

27. Potassium transport in via proton symport (periplasm)
   H+ [periplasm] + Potassium [periplasm] -> H+ [cytosol] + Potassium [cytosol]
   Genes: WP_011978901.1 or (WP_011978901.1 and WP_012072267.1) or (WP_011978901.1 and WP_012073484.1) or (WP_011978901.1 and WP_012072267.1 and WP_012073484.1)

28. Potassium transport out via proton antiport (periplasm)
   Potassium [cytosol] + H+ [periplasm] -> H+ [cytosol] + Potassium [periplasm]
   Genes: WP_011978665.1 or WP_011978736.1

29. Manganese (Mn+2) transport out via proton antiport (periplasm)
   Mn2+ [cytosol] + H+ [periplasm] -> H+ [cytosol] + Mn2+ [periplasm]
   Genes: WP_012072306.1

30. Manganese transport in via permease (no H+)
   Mn2+ [periplasm] -> Mn2+ [cytosol]
   Genes: WP_012072179.1

31. Nickle (Ni+2) transport out via proton antiport (periplasm)
   Nickel [cytosol] + H+ [periplasm] -> H+ [cytosol] + Nickel [periplasm]
   Genes: WP_012072306.1

32. Nickel (+2) transport in via permease (no H+)
   Nickel [periplasm] -> Nickel [cytosol]
   Genes: WP_012073703.1

33. Zinc (Zn+2) transport out via proton antiport (periplasm)
   Zinc [cytosol] + H+ [periplasm] -> H+ [cytosol] + Zinc [periplasm]
   Genes: WP_012072306.1

34. Zinc transport in via permease (no H+)
   Zinc [periplasm] -> Zinc [cytosol]
   Genes: WP_012072179.1

35. Zinc (Zn+2) transport via ABC system (periplasm), EC 3.6.3.5
   ATP [cytosol] + H2O [cytosol] + Zinc [periplasm] -> ADP [cytosol] + H+ [cytosol] + Phosphate [cytosol] + Zinc [cytosol]
   Genes: WP_012073511.1 and WP_012073553.1 and WP_012073554.1